Regulon: Carubv10009328m.g targets
Species: Capsella rubella
Database: PlantRegMap
Method: promoter motif matches that lie in conserved elements or pass the FunTFBS conservation filter

Targets with a functional binding site (FunTFBS) (13):
Carubv10001887m.g, Carubv10002569m.g, Carubv10007711m.g, Carubv10008175m.g, Carubv10013531m.g, Carubv10014614m.g, Carubv10015817m.g, Carubv10023433m.g, Carubv10023875m.g, Carubv10024043m.g, Carubv10026974m.g, Carubv10027096m.g, Carubv10027382m.g

Targets with a motif in a conserved element (45):
Carubv10000337m.g, Carubv10000742m.g, Carubv10001868m.g, Carubv10004973m.g, Carubv10004998m.g, Carubv10005194m.g, Carubv10006327m.g, Carubv10008231m.g, Carubv10008742m.g, Carubv10009662m.g, Carubv10009932m.g, Carubv10010922m.g, Carubv10011827m.g, Carubv10011884m.g, Carubv10012874m.g, Carubv10013204m.g, Carubv10013342m.g, Carubv10013932m.g, Carubv10014357m.g, Carubv10014499m.g, Carubv10014516m.g, Carubv10014674m.g, Carubv10015679m.g, Carubv10018002m.g, Carubv10018772m.g,
Carubv10018775m.g, Carubv10019071m.g, Carubv10019552m.g, Carubv10019738m.g, Carubv10019906m.g, Carubv10020425m.g, Carubv10022575m.g, Carubv10022593m.g, Carubv10022607m.g, Carubv10022969m.g, Carubv10023272m.g, Carubv10023669m.g, Carubv10023694m.g, Carubv10023830m.g, Carubv10024295m.g, Carubv10024778m.g, Carubv10027182m.g, Carubv10027254m.g, Carubv10028331m.g, Carubv10028416m.g
